Organism: Moniliophthora roreri MCA 2997. Proteins placed by automatic annotation (unreviewed entries).

Sub-pathway: sulfite from sulfate
Step 1 of 3: sulfate adenylyltransferase (EC 2.7.7.4); adenylyl-sulfate kinase (EC 2.7.1.25). Genes: MET3 (Moror_6817, V2XS69)
  sulfate + ATP + H(+) = adenosine 5'-phosphosulfate + diphosphate [RHEA:18133]
  adenosine 5'-phosphosulfate + ATP = 3'-phosphoadenylyl sulfate + ADP + H(+) [RHEA:24152]
Step 2 of 3: adenylyl-sulfate kinase (EC 2.7.1.25). Genes: Moror_9023 (V2XKB0)
  adenosine 5'-phosphosulfate + ATP = 3'-phosphoadenylyl sulfate + ADP + H(+) [RHEA:24152]

Pathway: hydrogen sulfide biosynthesis (sulfur metabolism) in Moniliophthora roreri MCA 2997.
